# Linoleic acid metabolism - Penicillium rubens
KEGG pathway pcs00591
Organism: Penicillium rubens (Eukaryotes > Fungi > Ascomycetes > Eurotiomycetes)
Genes are placed on KEGG's reference pathway by orthology. The organism may not use every step.
Class: Metabolism > Lipid metabolism

[Reactions]
Phosphatidylcholine => Linoleate. Phosphatidylcholine + H2O <=> 1-Acyl-sn-glycero-3-phosphocholine + Linoleate (R07064, EC 3.1.1.4). Catalysed by TAG lipase / steryl ester hydrolase / phospholipase A2 / LPA acyltransferase: N7525_010986; cytosolic phospholipase A2: N7525_009801.
Linoleate => 8(R)-HPODE. Linoleate + Oxygen <=> 8(R)-HPODE (R07061, EC 1.13.11.60). Catalysed by linoleate 8R-lipoxygenase / 9,12-octadecadienoate 8-hydroperoxide 8R-isomerase: N7525_005537.
8(R)-HPODE <=> 5S,8R-DiHODE (R09905, EC 5.4.4.5). Catalysed by linoleate 8R-lipoxygenase / 9,12-octadecadienoate 8-hydroperoxide 8R-isomerase: N7525_005537.
Linoleate => (8E,10R,12Z)-10-Hydroperoxy-8,12-octadecadienoate. Linoleate + Oxygen <=> (8E,10R,12Z)-10-Hydroperoxy-8,12-octadecadienoate (R09811, EC 1.13.11.62). Catalysed by linoleate 10R-lipoxygenase: N7525_000945.
